# Protein biosynthesis > aminoacyl-tRNA synthetase activities > glutamate-tRNA ligase

Organism: Gossypium hirsutum
Source: MapMan bin assignment (PLAZA 5.0)

Genes assigned to this bin (6):
Gohir.A05G395500, Gohir.D01G012800, Gohir.A10G193600, Gohir.D04G019500, Gohir.A01G011600, Gohir.D10G200900

Identifier: 17.2.7
Parent bin: Protein biosynthesis > aminoacyl-tRNA synthetase activities
